Protoporphyrin-IX biosynthesis in Tuber melanosporum Mel28

Class: Porphyrin-containing compound metabolism. Proteins placed by automatic annotation (unreviewed entries).

Sub-pathway: 5-aminolevulinate from glycine
Step 1 of 1: 5-aminolevulinate synthase (EC 2.3.1.37). Genes: GSTUM_00007887001 (D5GHH7)
  succinyl-CoA + glycine + H(+) = 5-aminolevulinate + CO2 + CoA [RHEA:12921]

Sub-pathway: coproporphyrinogen-III from 5-aminolevulinate
Step 1 of 4: porphobilinogen synthase (EC 4.2.1.24). Genes: GSTUM_00011791001 (D5GPB7)
  2 5-aminolevulinate = porphobilinogen + 2 H2O + H(+) [RHEA:24064]
Step 4 of 4: uroporphyrinogen decarboxylase (EC 4.1.1.37). Genes: GSTUM_00003545001 (D5GA29)
  uroporphyrinogen III + 4 H(+) = coproporphyrinogen III + 4 CO2 [RHEA:19865]
  uroporphyrinogen I + 4 H(+) = coproporphyrinogen I + 4 CO2 [RHEA:31239]

Sub-pathway: protoporphyrin-IX from protoporphyrinogen-IX
Step 1 of 1: protoporphyrinogen oxidase (EC 1.3.3.4). Genes: GSTUM_00006904001 (D5GFH6)
  protoporphyrinogen IX + 3 O2 = protoporphyrin IX + 3 H2O2 [RHEA:25576]

Not placed at a step:
Other members. Genes: GSTUM_00002233001 (D5G6R4), GSTUM_00005890001 (D5GCH4), GSTUM_00010160001 (D5GLE7)
